A KEGG organism pathway
Organism: Kurthia zopfii (Prokaryotes > Bacteria > Bacilli > Kurthia)
Genes are placed on KEGG's reference pathway by orthology. The organism may not use every step.

## Reaction sequence 1
1. Pyruvate + Thiamin diphosphate => 2-(alpha-Hydroxyethyl)thiamine diphosphate. Pyruvate + Thiamin diphosphate <=> 2-(alpha-Hydroxyethyl)thiamine diphosphate + CO2 (R00014, EC 1.2.4.1). Catalysed by pyruvate dehydrogenase E1 component subunit alpha: pdhA (NCTC404_00194); pyruvate dehydrogenase E1 component subunit beta: pdhB (NCTC404_00193).
2. 2-(alpha-Hydroxyethyl)thiamine diphosphate + Enzyme N6-(lipoyl)lysine <=> [Dihydrolipoyllysine-residue acetyltransferase] S-acetyldihydrolipoyllysine + Thiamin diphosphate (R03270, EC 1.2.4.1). Catalysed by pyruvate dehydrogenase E1 component subunit alpha: pdhA; pyruvate dehydrogenase E1 component subunit beta: pdhB.
3. [Dihydrolipoyllysine-residue acetyltransferase] S-acetyldihydrolipoyllysine <=> Acetyl-CoA + Enzyme N6-(dihydrolipoyl)lysine. Acetyl-CoA + Enzyme N6-(dihydrolipoyl)lysine <=> CoA + [Dihydrolipoyllysine-residue acetyltransferase] S-acetyldihydrolipoyllysine (R02569, EC 2.3.1.12). Catalysed by pyruvate dehydrogenase E2 component (dihydrolipoyllysine-residue acetyltransferase): pdhC_1 (NCTC404_00192).
  Alternative to steps 1-3: Pyruvate => Acetyl-CoA. Pyruvate + CoA + NAD+ <=> Acetyl-CoA + CO2 + NADH + H+ (R00209, EC 1.2.1.104). Catalysed by pyruvate dehydrogenase E1 component subunit alpha: pdhA; pyruvate dehydrogenase E1 component subunit beta: pdhB; dihydrolipoyl dehydrogenase: lpd (NCTC404_02396), pdhD (NCTC404_00191), merA (NCTC404_02824); pyruvate dehydrogenase E2 component (dihydrolipoyllysine-residue acetyltransferase): pdhC_1. Alternatively: 2 Reduced ferredoxin + Acetyl-CoA + CO2 + 2 H+ <=> 2 Oxidized ferredoxin + Pyruvate + CoA (R01196, EC 1.2.7.11). Catalysed by 2-oxoglutarate/2-oxoacid ferredoxin oxidoreductase subunit alpha: porA (NCTC404_03096); 2-oxoglutarate/2-oxoacid ferredoxin oxidoreductase subunit beta: porB (NCTC404_03095).
4. Enzyme N6-(dihydrolipoyl)lysine <=> Enzyme N6-(lipoyl)lysine. Enzyme N6-(dihydrolipoyl)lysine + NAD+ <=> Enzyme N6-(lipoyl)lysine + NADH + H+ (R07618, EC 1.8.1.4). Catalysed by dihydrolipoyl dehydrogenase: lpd, pdhD, merA.

## Further reactions
  Oxaloacetate <=> (S)-Malate. (S)-Malate + NAD+ <=> Oxaloacetate + NADH + H+ (R00342, EC 1.1.1.37). Catalysed by malate dehydrogenase: mdh_1 (NCTC404_02037), mdh_2 (NCTC404_02838).
  Phosphoenolpyruvate => Pyruvate. ATP + Pyruvate <=> ADP + Phosphoenolpyruvate (R00200, EC 2.7.1.40). Catalysed by pyruvate kinase: pyk (NCTC404_02842).
  Acetate <=> Acetyl-CoA. ATP + Acetate + CoA <=> ADP + Acetyl-CoA + Orthophosphate (R00229, EC 6.2.1.13). Catalysed by acetate---CoA ligase (ADP-forming): NCTC404_02087.
  Acetate <=> Acetyl adenylate. ATP + Acetate <=> Diphosphate + Acetyl adenylate (R00316, EC 6.2.1.1). Catalysed by acetyl-CoA synthetase: bclA_2 (NCTC404_02867), acsA (NCTC404_02887).
  Acetyl adenylate <=> Acetyl-CoA. Acetyl adenylate + CoA <=> AMP + Acetyl-CoA (R00236, EC 6.2.1.1). Catalysed by acetyl-CoA synthetase: bclA_2, acsA.
  Acetyl-CoA => Acetoacetyl-CoA. 2 Acetyl-CoA <=> CoA + Acetoacetyl-CoA (R00238, EC 2.3.1.9). Catalysed by acetyl-CoA C-acetyltransferase: thlA_1 (NCTC404_00488).
  Acetyl-CoA => (S)-Malate. (S)-Malate + CoA <=> Acetyl-CoA + H2O + Glyoxylate (R00472, EC 2.3.3.9). Catalysed by malate synthase: aceB (NCTC404_00202).
  (S)-Malate <=> Pyruvate. (S)-Malate + NAD+ <=> Pyruvate + CO2 + NADH + H+ (R00214, EC 1.1.1.38). Catalysed by malate dehydrogenase (oxaloacetate-decarboxylating): maeB (NCTC404_01253).
  Pyruvate => Oxaloacetate. ATP + Pyruvate + HCO3- <=> ADP + Orthophosphate + Oxaloacetate (R00344, EC 6.4.1.1). Catalysed by pyruvate carboxylase: cfiB (NCTC404_00174).
  Acetate <=> Acetyl-CoA. Succinyl-CoA + Acetate <=> Acetyl-CoA + Succinate (R10343, EC 2.8.3.18). Catalysed by succinyl-CoA:acetate CoA-transferase: scpC_1 (NCTC404_01151), scpC_2 (NCTC404_02016).
  Acetyl-CoA => Malonyl-CoA. ATP + Acetyl-CoA + HCO3- <=> ADP + Orthophosphate + Malonyl-CoA (R00742, EC 6.4.1.2). Catalysed by acetyl-CoA carboxylase, biotin carboxylase subunit: accC (NCTC404_02412); acetyl-CoA carboxylase carboxyl transferase subunit alpha: accA (NCTC404_02844); acetyl-CoA carboxylase carboxyl transferase subunit beta: accD (NCTC404_02845); acetyl-CoA carboxylase biotin carboxyl carrier protein: accB (NCTC404_02413).
  Acetyl-CoA => alpha-Isopropylmalate. alpha-Isopropylmalate + CoA <=> Acetyl-CoA + 3-Methyl-2-oxobutanoic acid + H2O (R01213, EC 2.3.3.13). Catalysed by 2-isopropylmalate synthase: leuA (NCTC404_01946).
  Oxaloacetate <=> Phosphoenolpyruvate. ATP + Oxaloacetate <=> ADP + Phosphoenolpyruvate + CO2 (R00341, EC 4.1.1.49). Catalysed by phosphoenolpyruvate carboxykinase (ATP): pckA (NCTC404_02947).
  Phosphoenolpyruvate => Pyruvate. Nucleoside triphosphate + Pyruvate <=> NDP + Phosphoenolpyruvate (R02320, EC 2.7.1.40). Catalysed by pyruvate kinase: pyk.
  (S)-Malate <=> Fumarate. (S)-Malate <=> Fumarate + H2O (R01082, EC 4.2.1.2). Catalysed by fumarate hydratase, class I: ttdB (NCTC404_01338); fumarate hydratase, class II: fumC (NCTC404_01093).
  (S)-Malate <=> Oxaloacetate. (S)-Malate + FAD <=> Oxaloacetate + FADH2 (R01257, EC 1.1.5.4). Catalysed by malate dehydrogenase (quinone): mqo1 (NCTC404_02684).
  (S)-Lactate <=> Pyruvate. (S)-Lactate + NAD+ <=> Pyruvate + NADH + H+ (R00703, EC 1.1.1.27). Catalysed by L-lactate dehydrogenase: ldhA (NCTC404_02310).
  Acetaldehyde <=> Acetyl-CoA. Acetaldehyde + CoA + NAD+ <=> Acetyl-CoA + NADH + H+ (R00228, EC 1.2.1.10). Catalysed by acetaldehyde/propanal dehydrogenase: bphJ (NCTC404_01742).
  Acetaldehyde <=> Acetate. Acetaldehyde + NAD+ + H2O <=> Acetate + NADH + H+ (R00710, EC 1.2.1.3). Catalysed by aldehyde dehydrogenase (NAD+): calB_2 (NCTC404_01990), calB_1 (NCTC404_00258).
  Acetaldehyde <=> Acetate. Acetaldehyde + NADP+ + H2O <=> Acetate + NADPH + H+ (R00711, EC 1.2.1.-). Catalysed by aldehyde dehydrogenase: thcA (NCTC404_00860).
  Ethanol <=> Acetaldehyde. Ethanol + NAD+ <=> Acetaldehyde + NADH + H+ (R00754, EC 1.1.1.1). Catalysed by alcohol dehydrogenase, propanol-preferring: adh_1 (NCTC404_01929).
  (R)-S-Lactoylglutathione => (R)-Lactate. (R)-S-Lactoylglutathione + H2O <=> Glutathione + (R)-Lactate (R01736, EC 3.1.2.6). Catalysed by hydroxyacylglutathione hydrolase: NCTC404_02447.
  (R)-S-Lactoylglutathione <=> Methylglyoxal. (R)-S-Lactoylglutathione <=> Glutathione + Methylglyoxal (R02530, EC 4.4.1.5). Catalysed by lactoylglutathione lyase: NCTC404_00999.

The pathway described above: Pyruvate metabolism - Kurthia zopfii
KEGG pathway kzo00620
Class: Metabolism > Carbohydrate metabolism

## Modules complete in this genome
  Pyruvate oxidation, pyruvate => acetyl-CoA (M00307)
